Organism: Methylocaldum marinum S8, genome GCF_003584645.1 (Gammaproteobacteria); 1 of 6 orthologous groups of one pathway present.

- ChiX, Type X secretion system peptidoglycan hydrolase component ChiX (COG6078): sS8_RS15175 (WP_119630344.1, 281 aa), sS8_RS28595 (WP_197716695.1, 83 aa)
Not found in this genome: ChiW (COG6077), ChiY (COG6079), ChiZ (COG6080), LydA (COG6081), ZliS (COG3926)

Pathway or system: Type X secretion system.
